Zymosterol biosynthesis in Fundulus heteroclitus

Class: Steroid biosynthesis. Proteins placed by automatic annotation (unreviewed entries).

Sub-pathway: zymosterol from lanosterol
Step 5 of 6: 3beta-hydroxysteroid 3-dehydrogenase (EC 1.1.1.270); 17beta-estradiol 17-dehydrogenase (EC 1.1.1.62); 3beta-(or 20alpha)-hydroxysteroid dehydrogenase (EC 1.1.1.210). Genes: HSD17B7 (A0A3Q2UIS5)
  a 3beta-hydroxysteroid + NADP(+) = a 3-oxosteroid + NADPH + H(+) [RHEA:34787]
  3-dehydro-4alpha-methylzymosterol + NADPH + H(+) = 4alpha-methylzymosterol + NADP(+) [RHEA:36379]
  17beta-estradiol + NADP(+) = estrone + NADPH + H(+) [RHEA:24616]
  4alpha-methyl-5alpha-cholest-8-en-3-one + NADPH + H(+) = 4alpha-methyl-5alpha-cholest-8-en-3beta-ol + NADP(+) [RHEA:46832]
  4alpha-methyl-5alpha-cholest-7-en-3beta-ol + NADP(+) = 4alpha-methyl-5alpha-cholest-7-en-3-one + NADPH + H(+) [RHEA:18409]
  zymosterone + NADPH + H(+) = zymosterol + NADP(+) [RHEA:33459]
  5alpha-androstane-3beta,17beta-diol + NADP(+) = 17beta-hydroxy-5alpha-androstan-3-one + NADPH + H(+) [RHEA:16297]
  5alpha-cholest-8-en-3-one + NADPH + H(+) = 5alpha-cholest-8-en-3beta-ol + NADP(+) [RHEA:46852]
